Biotin biosynthesis in Hydrococcus rivularis NIES-593

Class: Cofactor biosynthesis. Proteins placed by automatic annotation (unreviewed entries).

Sub-pathway: biotin from 7,8-diaminononanoate
Step 1 of 2: dethiobiotin synthase (EC 6.3.3.3). Genes: bioD (NIES593_18455, A0A1U7HAD8)
  (7R,8S)-7,8-diammoniononanoate + CO2 + ATP = (4R,5S)-dethiobiotin + ADP + phosphate + 3 H(+) [RHEA:15805]
  (7R,8S)-8-amino-7-(carboxyamino)nonanoate + ATP = (4R,5S)-dethiobiotin + ADP + phosphate + H(+) [RHEA:63684]
Step 2 of 2: biotin synthase (EC 2.8.1.6). Genes: bioB (NIES593_20505, A0A1U7H8W7)
  (4R,5S)-dethiobiotin + (sulfur carrier)-SH + 2 reduced [2Fe-2S]-[ferredoxin] + 2 S-adenosyl-L-methionine = (sulfur carrier)-H + biotin + 2 5'-deoxyadenosine + 2 L-methionine + 2 oxidized [2Fe-2S]-[ferredoxin] [RHEA:22060]

Not placed at a step:
Member: 8-amino-7-oxononanoate synthase (EC 2.3.1.47). Genes: NIES593_08010 (A0A1U7HKJ9)
  6-carboxyhexanoyl-[ACP] + L-alanine + H(+) = (8S)-8-amino-7-oxononanoate + holo-[ACP] + CO2 [RHEA:42288]
Member: 8-amino-7-oxononanoate carboxylating dehydrogenase (EC 2.6.1.121). Genes: bioU (NIES593_00890, A0A1U7HSU6)
  (8S)-8-amino-7-oxononanoate + L-lysyl-[protein] + CO2 = (7R,8S)-8-amino-7-(carboxyamino)nonanoate + (S)-2-amino-6-oxohexanoyl-[protein] + 2 H(+) [RHEA:63660]
  N(6)-[(2S,3R)-2-amino-8-carboxyoctan-3-yl]-L-lysyl-[protein] + CO2 + NAD(+) + H2O = (7R,8S)-8-amino-7-(carboxyamino)nonanoate + (S)-2-amino-6-oxohexanoyl-[protein] + NADH + 3 H(+) [RHEA:63676]
  N(6)-[(2S,3R)-2-amino-8-carboxyoctan-3-yl]-L-lysyl-[protein] + CO2 + NADP(+) + H2O = (7R,8S)-8-amino-7-(carboxyamino)nonanoate + (S)-2-amino-6-oxohexanoyl-[protein] + NADPH + 3 H(+) [RHEA:63668]
  (8S)-8-amino-7-oxononanoate + L-lysyl-[protein] + NADPH + H(+) = N(6)-[(2S,3R)-2-amino-8-carboxyoctan-3-yl]-L-lysyl-[protein] + NADP(+) + H2O [RHEA:63664]
  (8S)-8-amino-7-oxononanoate + L-lysyl-[protein] + NADH + H(+) = N(6)-[(2S,3R)-2-amino-8-carboxyoctan-3-yl]-L-lysyl-[protein] + NAD(+) + H2O [RHEA:63672]
